(S)-allantoin degradation in Streptomyces griseofuscus

Class: Nitrogen metabolism. Proteins placed by automatic annotation (unreviewed entries).

Sub-pathway: (S)-ureidoglycolate from allantoate (aminidohydrolase route)
Step 1 of 1: allantoicase (EC 3.5.3.4). Genes: alc (CQW44_33540, A0A3R8R7P7)
  allantoate + H2O = (S)-ureidoglycolate + urea [RHEA:11016]
